Organism: Prochlorococcus marinus str. MIT 9313. Proteins placed by automatic annotation (unreviewed entries).

Other members. Genes: lspA (PMT_0595, Q7V7Y3)

Pathway: lipoprotein biosynthesis (signal peptide cleavage) (protein modification) in Prochlorococcus marinus str. MIT 9313.
